Dimethylallyl diphosphate biosynthesis in Knoellia koreensis

Class: Isoprenoid biosynthesis. Proteins placed by automatic annotation (unreviewed entries).

Sub-pathway: dimethylallyl diphosphate from (2E)-4-hydroxy-3-methylbutenyl diphosphate
Step 1 of 1: 4-hydroxy-3-methylbut-2-enyl diphosphate reductase (EC 1.17.7.4). Genes: ispH (HJG52_08035, A0A849HDE3)
  isopentenyl diphosphate + 2 oxidized [2Fe-2S]-[ferredoxin] + H2O = (2E)-4-hydroxy-3-methylbut-2-enyl diphosphate + 2 reduced [2Fe-2S]-[ferredoxin] + 2 H(+) [RHEA:24488]
  dimethylallyl diphosphate + 2 oxidized [2Fe-2S]-[ferredoxin] + H2O = (2E)-4-hydroxy-3-methylbut-2-enyl diphosphate + 2 reduced [2Fe-2S]-[ferredoxin] + 2 H(+) [RHEA:24825]
